L-leucine degradation in Dinothrombium tinctorium

Class: Amino-acid degradation. Proteins placed by automatic annotation (unreviewed entries).

Sub-pathway: (S)-3-hydroxy-3-methylglutaryl-CoA from 3-isovaleryl-CoA
Step 2 of 3: methylcrotonoyl-CoA carboxylase (EC 6.4.1.4). Genes: B4U79_03672 (A0A3S3P6N1)
  3-methylbut-2-enoyl-CoA + hydrogencarbonate + ATP = 3-methyl-(2E)-glutaconyl-CoA + ADP + phosphate + H(+) [RHEA:13589]
